thiosulfate disproportionation IV (rhodanese)

Organism: Phyllostachys edulis
Source: MosobambooCyc enzyme list, placed on PMN pathways by enzyme name (computationally predicted pathway/genome database)

Identifier: PWY-5350
Pathway class: Thiosulfate Disproportionation
Evidence in the reference record: experimental

Summary (from the reference record of this pathway):
Cyanide may be produced in plants during a number of biochemical processes including cyanogenic glucoside degradation and ethylene biosynthesis I (plants) (rev in ). Cyanide is quite toxic and plants need mechanisms to protect themselves from this compound. β-cyanoalanine synthases appear to play a primary role in cyanide detoxification in plants (shown in the cyanide degradation pathway), however, other mechansims, such as the thiosulfanate disproportionation depicted in this pathway, may also be part of the cyanide detoxification process. Although the majority of cyanide may be actively metabolised by plants, cyanide may also contribute to the regulation of several plant processes such as ethylene biosynthesis, nitrate assimiliation, and seed germination. Arabidopsis plants have been shown to have thiosulfate sulfurtransferase activity that increases during the 5th and 6th week of the plant growth period [PMID 17408957]. Several sulfurtransferase enzymes have been shown to accept thiosulfate as a substrate in vitro, including ST1 (3-mercaptopyruvate sulfurtransferase), ST2 (3-mercaptopyruvate sulfurtransferase), and ST16 (sulfurtransferase), however, based on their low activity with this substrate, these are not good candidates for participating in this pathway in vivo [PMID 12482606, 10951223]. However, STR18 shows a high degree of activity in vitro [PMID 12482606] and its expression levels are only detectable in 5 and 6 week-old plants, closely matching the rise in thiosulfate sulfurtransferase activity observed in mature plants [PMID 17408957].

Reactions in order:
1. thiosulfate + hydrogen cyanide => 2 H+ + sulfite + thiocyanate (EC 2.8.1.1; THIOSULFATE-SULFURTRANSFERASE-RXN; location: periplasm (sensu Gram-negative Bacteria), cytosol)
   enzyme: thiosulfate sulfurtransferase, encoded by PH02Gene29462, PH02Gene09137, PH02Gene31894, PH02Gene38128, PH02Gene48473, PH02Gene48475, PH02Gene07636, PH02Gene07641

Genes (8): PH02Gene29462, PH02Gene09137, PH02Gene31894, PH02Gene38128, PH02Gene48473, PH02Gene48475, PH02Gene07636, PH02Gene07641
